A KEGG organism pathway
Organism: Brachybacterium sp. SGAir0954 (Prokaryotes > Bacteria > Actinomycetota > Brachybacterium)
The steps and any description are KEGG's general ones. This genome's genes are matched to them by orthology.

Reactions
Succinate semialdehyde => Succinate. Succinate semialdehyde + NAD+ + H2O <=> Succinate + NADH + H+ (R00713, EC 1.2.1.16). Catalysed by succinate-semialdehyde dehydrogenase / glutarate-semialdehyde dehydrogenase: C1N80_01165.
Succinate semialdehyde => Succinate. Succinate semialdehyde + NADP+ + H2O <=> Succinate + NADPH + H+ (R00714, EC 1.2.1.16, 1.2.1.79). Catalysed by succinate-semialdehyde dehydrogenase / glutarate-semialdehyde dehydrogenase: C1N80_01165.
L-Glutamate <=> Ammonia + 2-Oxoglutarate. L-Glutamate + NADP+ + H2O <=> 2-Oxoglutarate + Ammonia + NADPH + H+ (R00248, EC 1.4.1.13, 1.4.1.4). Catalysed by glutamate dehydrogenase (NADP+): C1N80_03425; glutamate synthase (NADPH) large chain: C1N80_11465; glutamate synthase (NADPH) small chain: gltD (C1N80_11460).
L-Glutamine + 2-Oxoglutarate => L-Glutamate. 2 L-Glutamate + NADP+ <=> L-Glutamine + 2-Oxoglutarate + NADPH + H+ (R00114, EC 1.4.1.13). Catalysed by glutamate synthase (NADPH) large chain: C1N80_11465; glutamate synthase (NADPH) small chain: gltD.
L-Glutamate => L-Glutamine. ATP + L-Glutamate + Ammonia <=> ADP + Orthophosphate + L-Glutamine (R00253, EC 6.3.1.2). Catalysed by glutamine synthetase: C1N80_10680, glnA (C1N80_10705).
L-Glutamine => Ammonia + L-Glutamate. L-Glutamine + H2O <=> L-Glutamate + Ammonia (R00256, EC 3.5.1.2, 6.3.5.5). Catalysed by glutaminase: glsA (C1N80_00035); carbamoyl-phosphate synthase large subunit: carB (C1N80_11545); carbamoyl-phosphate synthase small subunit: C1N80_11550; phosphoribosylformylglycinamidine synthase subunit PurQ / glutaminase: C1N80_07285.
L-Glutamine => Carbamoyl phosphate. 2 ATP + L-Glutamine + HCO3- + H2O <=> 2 ADP + Orthophosphate + L-Glutamate + Carbamoyl phosphate (R00575, EC 6.3.5.5). Catalysed by carbamoyl-phosphate synthase large subunit: carB; carbamoyl-phosphate synthase small subunit: C1N80_11550.
L-Glutamine => D-Glucosamine 6-phosphate. L-Glutamine + D-Fructose 6-phosphate <=> L-Glutamate + D-Glucosamine 6-phosphate (R00768, EC 2.6.1.16). Catalysed by glutamine---fructose-6-phosphate transaminase (isomerizing): glmS (C1N80_07345).
L-Glutamine => 5-Phosphoribosylamine. 5-Phosphoribosylamine + Diphosphate + L-Glutamate <=> L-Glutamine + 5-Phospho-alpha-D-ribose 1-diphosphate + H2O (R01072, EC 2.4.2.14). Catalysed by amidophosphoribosyltransferase: C1N80_14455.
(S)-1-Pyrroline-5-carboxylate <=> L-Glutamate. (S)-1-Pyrroline-5-carboxylate + NAD+ + 2 H2O <=> L-Glutamate + NADH + H+ (R00707, EC 1.2.1.88). Catalysed by RHH-type transcriptional regulator, proline utilization regulon repressor / proline dehydrogenase / delta 1-pyrroline-5-carboxylate dehydrogenase: C1N80_10295.
(S)-1-Pyrroline-5-carboxylate <=> L-Glutamate. (S)-1-Pyrroline-5-carboxylate + NADP+ + 2 H2O <=> L-Glutamate + NADPH + H+ (R00708, EC 1.2.1.88). Catalysed by RHH-type transcriptional regulator, proline utilization regulon repressor / proline dehydrogenase / delta 1-pyrroline-5-carboxylate dehydrogenase: C1N80_10295.
L-Alanine <=> Pyruvate. L-Alanine + 2-Oxoglutarate <=> Pyruvate + L-Glutamate (R00258, EC 2.6.1.2). Catalysed by alanine-synthesizing transaminase: C1N80_15090.
Pyruvate => L-Alanine. L-Alanine + NAD+ + H2O <=> Pyruvate + Ammonia + NADH + H+ (R00396, EC 1.4.1.1). Catalysed by alanine dehydrogenase: ald (C1N80_11595).
L-Aspartate <=> Oxaloacetate. L-Aspartate + 2-Oxoglutarate <=> Oxaloacetate + L-Glutamate (R00355, EC 2.6.1.1). Catalysed by aspartate aminotransferase: C1N80_06950.
L-Aspartate => Oxaloacetate. L-Aspartate + H2O + Oxygen <=> Oxaloacetate + Ammonia + Hydrogen peroxide (R00357, EC 1.4.3.16). Catalysed by L-aspartate oxidase: nadB (C1N80_01300).
L-Asparagine => L-Aspartate. L-Asparagine + H2O <=> L-Aspartate + Ammonia (R00485, EC 3.5.1.1). Catalysed by L-asparaginase: C1N80_01400.
L-Aspartate => Fumarate. L-Aspartate <=> Fumarate + Ammonia (R00490, EC 4.3.1.1). Catalysed by aspartate ammonia-lyase: C1N80_06920.
L-Aspartate <=> L-Asparagine. ATP + L-Aspartate + L-Glutamine + H2O <=> AMP + Diphosphate + L-Asparagine + L-Glutamate (R00578, EC 6.3.5.4). Catalysed by asparagine synthase (glutamine-hydrolysing): C1N80_13595.
L-Aspartate => N6-(1,2-Dicarboxyethyl)-AMP. GTP + IMP + L-Aspartate <=> GDP + Orthophosphate + N6-(1,2-Dicarboxyethyl)-AMP (R01135, EC 6.3.4.4). Catalysed by adenylosuccinate synthase: C1N80_14475.
N6-(1,2-Dicarboxyethyl)-AMP => Fumarate. N6-(1,2-Dicarboxyethyl)-AMP <=> Fumarate + AMP (R01083, EC 4.3.2.2). Catalysed by adenylosuccinate lyase: C1N80_05880.
L-Aspartate => N-Carbamoyl-L-aspartate. Carbamoyl phosphate + L-Aspartate <=> Orthophosphate + N-Carbamoyl-L-aspartate (R01397, EC 2.1.3.2). Catalysed by aspartate carbamoyltransferase catalytic subunit: C1N80_11565.
L-Aspartate => N-(L-Arginino)succinate. ATP + L-Citrulline + L-Aspartate <=> AMP + Diphosphate + N-(L-Arginino)succinate (R01954, EC 6.3.4.5). Catalysed by argininosuccinate synthase: C1N80_08070.
N-(L-Arginino)succinate => Fumarate. N-(L-Arginino)succinate <=> Fumarate + L-Arginine (R01086, EC 4.3.2.1). Catalysed by argininosuccinate lyase: argH (C1N80_08075).

The pathway described above: Alanine, aspartate and glutamate metabolism - Brachybacterium sp. SGAir0954
KEGG pathway brr00250
Class: Metabolism > Amino acid metabolism
